Target: Retnlb
Organism: Rattus norvegicus (translated from human by orthology)
Evidence: text mining, prediction, high-throughput screens or automatic expansion of pathway diagrams; not curated as such by hand
Identifier: A6IQV7

Text-mined or predicted regulation:
Cdx1 induces transcription of Retnlb [ExTRI; PMID 15576623]
Cdx2 induces transcription of Retnlb [GEREDB; PMID 15576623]
Transcription factors without a cited paper, each regulates transcription of Retnlb: Hes1 [ReMap, DoRothEA confidence D]